Chloroalkane and chloroalkene degradation - Sellimonas intestinalis
KEGG pathway sint00625
Organism: Sellimonas intestinalis (Prokaryotes > Bacteria > Clostridia > Sellimonas)
Derived from the reference map by orthology, which does not show that the pathway is active here.
Class: Metabolism > Xenobiotics biodegradation and metabolism

Reactions
  Chloroacetaldehyde => Chloroacetic acid. Chloroacetaldehyde + NAD+ + H2O <=> Chloroacetic acid + NADH + H+ (R05286, EC 1.2.1.3). Catalysed by aldehyde dehydrogenase (NAD+): K5I26_08250, K5I26_10890, K5I26_14220.
  trans-3-Chloro-2-propene-1-ol => trans-3-Chloroallyl aldehyde. trans-3-Chloro-2-propene-1-ol + NAD+ <=> trans-3-Chloroallyl aldehyde + NADH + H+ (R05233, EC 1.1.1.1). Catalysed by acetaldehyde dehydrogenase / alcohol dehydrogenase: adhE (K5I26_00195).
  trans-3-Chloroallyl aldehyde => trans-3-Chloroacrylic acid. trans-3-Chloroallyl aldehyde + H2O <=> trans-3-Chloroacrylic acid + 2 H+ (R05237, EC 1.2.1.3). Catalysed by aldehyde dehydrogenase (NAD+): K5I26_08250, K5I26_10890, K5I26_14220.
  cis-3-Chloro-2-propene-1-ol => cis-3-Chloroallyl aldehyde. cis-3-Chloro-2-propene-1-ol + NAD+ <=> cis-3-Chloroallyl aldehyde + NADH + H+ (R05234, EC 1.1.1.1). Catalysed by acetaldehyde dehydrogenase / alcohol dehydrogenase: adhE.
  cis-3-Chloroallyl aldehyde => cis-3-Chloroacrylic acid. cis-3-Chloroallyl aldehyde + H2O <=> cis-3-Chloroacrylic acid + 2 H+ (R05238, EC 1.2.1.3). Catalysed by aldehyde dehydrogenase (NAD+): K5I26_08250, K5I26_10890, K5I26_14220.
